One subsystem of EMBL GEMs Altererythrobacter marensis KCTC 22370, a genome-scale metabolic model of Altererythrobacter marensis KCTC 22370: 18 reactions and 20 genes.
The model file names no subsystems; reactions are grouped by the subsystem or pathway that their identifiers have in BiGG, VMH, KEGG or MetaCyc, so a group may be only a fragment of its pathway.

- 2 H+ [cytosol] + 0.5 O2 [cytosol] + Ubiquinol-8 [cytosol] → H2O [cytosol] + Ubiquinone-8 [cytosol] + 2 H+ [periplasm]. Cytochrome oxidase bd (ubiquinol-8: 2 protons) (periplasm), encoded by WP_047806726.1 and WP_047806727.1.
- 2-Demethylmenaquinol 8 [cytosol] + Dimethyl sulfoxide [periplasm] → 2-Demethylmenaquinone 8 [cytosol] + Dimethyl sulfide [periplasm] + H2O [periplasm]. Dimethyl sulfoxide reductase (Demethylmenaquinol 8) (periplasm), no gene assigned.
- Ubiquinone-8 [cytosol] + D-Glucose [extracellular space] + H2O [extracellular space] → Ubiquinol-8 [cytosol] + D-Gluconate [extracellular space] + H+ [extracellular space]. Glucose dehydrogenase (ubiquinone-8 as acceptor), encoded by WP_047807818.1.
- Ubiquinone-8 [cytosol] + D-Glucose [periplasm] + H2O [periplasm] → Ubiquinol-8 [cytosol] + D-Gluconate [periplasm] + H+ [periplasm]. Glucose dehydrogenase (ubiquinone-8 as acceptor) (periplasm), encoded by WP_047806267.1 or WP_047807818.1.
- L-Lactate + Ubiquinone-8 → Pyruvate + Ubiquinol-8 in the cytosol. L-Lactate dehydrogenase (ubiquinone) (EC 1.1.2.3), encoded by WP_047805786.1.
- L-Lactate + Menaquinone 8 → Menaquinol 8 + Pyruvate in the cytosol. L-Lactate dehydrogenase (menaquinone) (EC 1.1.2.3), encoded by WP_047805786.1.
- H+ + NADH + Ubiquinone-8 → NAD+ + Ubiquinol-8 in the cytosol. NADH dehydrogenase (ubiquinone-8 ), encoded by WP_047806383.1.
- H+ + NADPH + Ubiquinone-8 → NADP+ + Ubiquinol-8 in the cytosol. NADPH Quinone Reductase (Ubiquinone-8), encoded by WP_047806630.1.
- NAD+ + NADPH → NADH + NADP+ in the cytosol. NAD transhydrogenase (EC 1.6.1.3), encoded by WP_047806363.1 and WP_082132817.1.
- H+ + NADPH + Ubiquinone → NADP+ + Ubiquinol in the cytosol. QRr, encoded by WP_047807118.1.
- NADH [cytosol] + NADP+ [cytosol] + 2 H+ [extracellular space] → 2 H+ [cytosol] + NAD+ [cytosol] + NADPH [cytosol]. NAD(P) transhydrogenase (EC 1.6.1.1), encoded by WP_047806363.1 and WP_082132817.1.
- NADH [cytosol] + NADP+ [cytosol] + 2 H+ [periplasm] → 2 H+ [cytosol] + NAD+ [cytosol] + NADPH [cytosol]. NAD(P) transhydrogenase (periplasm) (EC 1.6.1.1), encoded by WP_047806363.1 and WP_082132817.1.
- H+ + NADPH + Oxidized thioredoxin → NADP+ + Reduced thioredoxin in the cytosol. Thioredoxin reductase (NADPH) (EC 1.8.1.9), encoded by WP_047805962.1 or WP_047808004.1 or WP_082132973.1 or (WP_047805962.1 and WP_047806204.1).
- Ubiquinol-8 [cytosol] + 2 H+ [periplasm] + Thiosulfate [periplasm] → 2 H+ [cytosol] + Ubiquinone-8 [cytosol] + Hydrogen sulfide [periplasm] + Sulfite [periplasm]. Thiosulfate Dehydrogenase ubiquinone 8  periplasm, no gene assigned.
- L-Carnitine + Crotonobetainyl-CoA ⇌ L-Carnitinyl-CoA + Crotonobetaine in the cytosol. Crotonobetainyl-CoA: carnitine CoA transferase (EC 2.8.3.21), encoded by WP_047806688.1.
- L-Carnitinyl-CoA ⇌ Crotonobetainyl-CoA + H2O in the cytosol. Carnityl-CoA dehydratse (EC 4.2.1.149), encoded by WP_047806655.1.
- 2 H+ [cytosol] + 2 Ferricytochrome c [cytosol] + Ubiquinol [cytosol] → 2 H+ [extracellular space] + 2 Ferrocytochrome c C42H53FeN8O6S2 [cytosol] + Ubiquinone [cytosol]. CYO1a, no gene assigned.
- 0.5 O2 + 2 Ferrocytochrome c C42H53FeN8O6S2 → H2O + 2 Ferricytochrome c in the cytosol. CYO1b, encoded by WP_047806458.1 and WP_047806459.1 and WP_047806461.1 and WP_047806462.1.

Subsystem: Oxidative Phosphorylation